Organism: Brachypodium stacei
Source: PlantRegMap
Method: promoter scan with the factor's binding motif, no further support

Genes with the motif in their promoter (472):
Brast01G002800 Brast01G029800 Brast01G035600 Brast01G036100 Brast01G037400 Brast01G050700 Brast01G067500 Brast01G072800 Brast01G111200 Brast01G114800 Brast01G122800 Brast01G130700 Brast01G136400 Brast01G139100 Brast01G156300 Brast01G165500 Brast01G173400 Brast01G190900 Brast01G191000 Brast01G194300 Brast01G195100 Brast01G196600 Brast01G205300 Brast01G206700 Brast01G209700
Brast01G217400 Brast01G224500 Brast01G228400 Brast01G228800 Brast01G239400 Brast01G242000 Brast01G243900 Brast01G245300 Brast01G246200 Brast01G246800 Brast01G247400 Brast01G252300 Brast01G266600 Brast01G276600 Brast01G277600 Brast01G279100 Brast01G286900 Brast01G306700 Brast01G311100 Brast01G320500 Brast01G322900 Brast01G326900 Brast01G327700 Brast01G336200 Brast01G339600
Brast01G341800 Brast01G358300 Brast01G371000 Brast01G392700 Brast01G396900 Brast01G408700 Brast01G414100 Brast02G000600 Brast02G007000 Brast02G012700 Brast02G028000 Brast02G040700 Brast02G054900 Brast02G062900 Brast02G070500 Brast02G082800 Brast02G092700 Brast02G100300 Brast02G103900 Brast02G107200 Brast02G111300 Brast02G112700 Brast02G127400 Brast02G138500 Brast02G139800
Brast02G149700 Brast02G164400 Brast02G177900 Brast02G178300 Brast02G179000 Brast02G181200 Brast02G197100 Brast02G202600 Brast02G209100 Brast02G244500 Brast02G258600 Brast02G258900 Brast02G261400 Brast02G263800 Brast02G267600 Brast02G273500 Brast02G282200 Brast02G282300 Brast02G283500 Brast02G307200 Brast02G319000 Brast02G335200 Brast02G339600 Brast02G340100 Brast02G340200
Brast02G344800 Brast02G346600 Brast02G350300 Brast02G354700 Brast02G354800 Brast02G356100 Brast02G358200 Brast02G359300 Brast02G362300 Brast02G365600 Brast02G369900 Brast02G371600 Brast02G374000 Brast02G376500 Brast02G380600 Brast02G384200 Brast02G385200 Brast02G388900 Brast02G390200 Brast02G392600 Brast02G393200 Brast03G002600 Brast03G011900 Brast03G015200 Brast03G015900
Brast03G017800 Brast03G018600 Brast03G030900 Brast03G035700 Brast03G041500 Brast03G060400 Brast03G061800 Brast03G066000 Brast03G075700 Brast03G075900 Brast03G078500 Brast03G079300 Brast03G080300 Brast03G090600 Brast03G093100 Brast03G094600 Brast03G095500 Brast03G101500 Brast03G123100 Brast03G126100 Brast03G128600 Brast03G134300 Brast03G143500 Brast03G150500 Brast03G154900
Brast03G157800 Brast03G158500 Brast03G164900 Brast03G166600 Brast03G181200 Brast03G191200 Brast03G203000 Brast03G203400 Brast03G222000 Brast03G227100 Brast03G244600 Brast03G245200 Brast03G255500 Brast03G256400 Brast03G266900 Brast03G269400 Brast03G269800 Brast03G276800 Brast03G293800 Brast03G299700 Brast04G001600 Brast04G007900 Brast04G009000 Brast04G031400 Brast04G032900
Brast04G037300 Brast04G042000 Brast04G047500 Brast04G048600 Brast04G061600 Brast04G062500 Brast04G072000 Brast04G085300 Brast04G117900 Brast04G121800 Brast04G123000 Brast04G123100 Brast04G133400 Brast04G134700 Brast04G138800 Brast04G146200 Brast04G151500 Brast04G160900 Brast04G161500 Brast04G166400 Brast04G181700 Brast04G187400 Brast04G195900 Brast04G198000 Brast04G211400
Brast04G213800 Brast04G216800 Brast04G218600 Brast04G223600 Brast04G226200 Brast04G247700 Brast04G253400 Brast04G256800 Brast04G270900 Brast04G279200 Brast04G280700 Brast04G288900 Brast04G296200 Brast04G301500 Brast04G305900 Brast04G307500 Brast04G312600 Brast04G314300 Brast04G315900 Brast04G325200 Brast04G328100 Brast04G338800 Brast04G340700 Brast04G341000 Brast04G343600
Brast05G013800 Brast05G017700 Brast05G020100 Brast05G020400 Brast05G054400 Brast05G067600 Brast05G068100 Brast05G079000 Brast05G079700 Brast05G083800 Brast05G088600 Brast05G093500 Brast05G094800 Brast05G096100 Brast05G102700 Brast05G124900 Brast05G127000 Brast05G133900 Brast05G136200 Brast05G143200 Brast05G151300 Brast05G157100 Brast05G199400 Brast05G210000 Brast05G220200
Brast05G222200 Brast05G225300 Brast05G226300 Brast05G232900 Brast05G235500 Brast05G236200 Brast05G240800 Brast05G248200 Brast05G259400 Brast05G262900 Brast05G267000 Brast05G267300 Brast05G277400 Brast05G295600 Brast05G296800 Brast05G297800 Brast06G006400 Brast06G007200 Brast06G016500 Brast06G017700 Brast06G021100 Brast06G022300 Brast06G033000 Brast06G033400 Brast06G033500
Brast06G033600 Brast06G036600 Brast06G038000 Brast06G041400 Brast06G044400 Brast06G054800 Brast06G056200 Brast06G081000 Brast06G092800 Brast06G111200 Brast06G117900 Brast06G141300 Brast06G143100 Brast06G145900 Brast06G149200 Brast06G150400 Brast06G151500 Brast06G154700 Brast06G162600 Brast06G171100 Brast06G174900 Brast06G179100 Brast06G186400 Brast06G191500 Brast06G191700
Brast06G191800 Brast06G195000 Brast06G197000 Brast06G197500 Brast06G197900 Brast06G198900 Brast06G204500 Brast06G209600 Brast06G211100 Brast06G213700 Brast06G229600 Brast06G230200 Brast06G234600 Brast06G235000 Brast06G236400 Brast06G237700 Brast06G245700 Brast07G000700 Brast07G007500 Brast07G013700 Brast07G022900 Brast07G031500 Brast07G065400 Brast07G068700 Brast07G078600
Brast07G081000 Brast07G081700 Brast07G082700 Brast07G092600 Brast07G096600 Brast07G104300 Brast07G110600 Brast07G123000 Brast07G128200 Brast07G133700 Brast07G150500 Brast07G160800 Brast07G163300 Brast07G173900 Brast07G175300 Brast07G179800 Brast07G181600 Brast07G182600 Brast07G198800 Brast07G203400 Brast07G206200 Brast07G228900 Brast07G233000 Brast07G234000 Brast07G234700
Brast07G243800 Brast08G005400 Brast08G018500 Brast08G021200 Brast08G024100 Brast08G024600 Brast08G036100 Brast08G042900 Brast08G044300 Brast08G053200 Brast08G057400 Brast08G058700 Brast08G063400 Brast08G063800 Brast08G065100 Brast08G086400 Brast08G092100 Brast08G095800 Brast08G105200 Brast08G116800 Brast08G124300 Brast08G136900 Brast08G139400 Brast08G156400 Brast08G160600
Brast08G170100 Brast08G175000 Brast08G178700 Brast08G181800 Brast08G182800 Brast08G182900 Brast08G192000 Brast08G192900 Brast08G194100 Brast08G194600 Brast08G199300 Brast08G207200 Brast08G212100 Brast08G215000 Brast08G231300 Brast08G231400 Brast08G239100 Brast09G000900 Brast09G001100 Brast09G010200 Brast09G018000 Brast09G019700 Brast09G020700 Brast09G027700 Brast09G047900
Brast09G050400 Brast09G051400 Brast09G057700 Brast09G063400 Brast09G076000 Brast09G084900 Brast09G085000 Brast09G094400 Brast09G104700 Brast09G107900 Brast09G111100 Brast09G124800 Brast09G138500 Brast09G143700 Brast09G156900 Brast09G167500 Brast09G168100 Brast09G168600 Brast09G171000 Brast09G187100 Brast09G187200 Brast09G208600 Brast09G213300 Brast09G214100 Brast09G217100
Brast09G220800 Brast09G224600 Brast09G227000 Brast09G235700 Brast09G238000 Brast09G241700 Brast09G242000 Brast09G246100 Brast09G249300 Brast09G256200 Brast09G256800 Brast09G263200 Brast09G263400 Brast09G265000 Brast09G266600 Brast09G268500 Brast10G005800 Brast10G020600 Brast10G028000 Brast10G038700 Brast10G042300 Brast10G046000 Brast10G050200 Brast10G056500 Brast10G068800
Brast10G070700 Brast10G071900 Brast10G072500 Brast10G073100 Brast10G076700 Brast10G088100 Brast10G101600 Brast10G108600 Brast10G112200 Brast10G116600 Brast10G143800 Brast10G145400 Brast10G159400 Brast10G181500 Brast10G181700 Brast10G183100 Brast10G183300 Brast10G184000 Brast10G190200 Brast10G190800 Brast10G192300 BrastK000400

Regulon: Brast03G129500 targets
